Organism: Brassica rapa
Source: MapMan bin assignment (PLAZA 5.0)

Genes assigned to this bin (3):
- BraA02t07294Z
- BraA07t30352Z
- BraA07t31967Z

MapMan bin: Cellular respiration > glycolysis > cytosolic glycolysis > phosphoglycerate kinase
Identifier: 2.1.1.5
Parent bin: Cellular respiration > glycolysis > cytosolic glycolysis
